Creatine biosynthesis in Lipotes vexillifer

Class: Amine and polyamine biosynthesis. Proteins placed by automatic annotation (unreviewed entries).

Sub-pathway: creatine from L-arginine and glycine
Step 1 of 2: glycine amidinotransferase (EC 2.1.4.1). Genes: GATM (A0A340Y0A2)
  L-arginine + glycine = guanidinoacetate + L-ornithine [RHEA:13201]
  beta-alanine + L-arginine = 3-guanidinopropanoate + L-ornithine [RHEA:75943]
  4-aminobutanoate + L-arginine = 4-guanidinobutanoate + L-ornithine [RHEA:75939]
  taurine + L-arginine = taurocyamine + L-ornithine [RHEA:75947]
Step 2 of 2: guanidinoacetate N-methyltransferase (EC 2.1.1.2). Genes: GAMT (A0A340XMD3)
  guanidinoacetate + S-adenosyl-L-methionine = creatine + S-adenosyl-L-homocysteine + H(+) [RHEA:10656]
